Steroid biosynthesis in Laticauda laticaudata

Class: Lipid metabolism. Proteins placed by automatic annotation (unreviewed entries).

Other members. Genes: CYP17A1 (A0A8C5RGE0)
